Protein glycosylation in Absidia repens

Class: Protein modification. Proteins placed by automatic annotation (unreviewed entries).

Member: UDP-N-acetylglucosamine--dolichyl-phosphate N-acetylglucosaminephosphotransferase (EC 2.7.8.15). Genes: BCR42DRAFT_385625 (A0A1X2HH80)
  a di-trans,poly-cis-dolichyl phosphate + UDP-N-acetyl-alpha-D-glucosamine = an N-acetyl-alpha-D-glucosaminyl-diphospho-di-trans,poly-cis-dolichol + UMP [RHEA:13289]
Member: dolichyldiphosphatase (EC 3.6.1.43). Genes: BCR42DRAFT_459959 (A0A1X2IPC1)
  a di-trans,poly-cis-dolichyl diphosphate + H2O = a di-trans,poly-cis-dolichyl phosphate + phosphate + H(+) [RHEA:14385]
Member: dolichyl-phosphate-mannose--protein mannosyltransferase (EC 2.4.1.109). Genes: BCR42DRAFT_429123 (A0A1X2HXN5), BCR42DRAFT_410093 (A0A1X2IQ17), BCR42DRAFT_370218 (A0A1X2IRV4), BCR42DRAFT_365313 (A0A1X2IXV0), BCR42DRAFT_401208 (A0A1X2J2A4)
  a di-trans,poly-cis-dolichyl beta-D-mannosyl phosphate + L-seryl-[protein] = 3-O-(alpha-D-mannosyl)-L-seryl-[protein] + a di-trans,poly-cis-dolichyl phosphate + H(+) [RHEA:17377]
  a di-trans,poly-cis-dolichyl beta-D-mannosyl phosphate + L-threonyl-[protein] = 3-O-(alpha-D-mannosyl)-L-threonyl-[protein] + a di-trans,poly-cis-dolichyl phosphate + H(+) [RHEA:53396]
Member: dolichyl-phosphate beta-D-mannosyltransferase (EC 2.4.1.83). Genes: BCR42DRAFT_324397 (A0A1X2IL74)
  a di-trans,poly-cis-dolichyl phosphate + GDP-alpha-D-mannose = a di-trans,poly-cis-dolichyl beta-D-mannosyl phosphate + GDP [RHEA:21184]
Member: dolichyl-diphosphooligosaccharide--protein glycotransferase (EC 2.4.99.18). Genes: BCR42DRAFT_457035 (A0A1X2HXQ1), BCR42DRAFT_361431 (A0A1X2HZI9)
  a di-trans,poly-cis-dolichyl diphosphooligosaccharide + L-asparaginyl-[protein] = N(4)-(oligosaccharide-(1->4)-N-acetyl-beta-D-glucosaminyl-(1->4)-N-acetyl-beta-D-glucosaminyl)-L-asparaginyl-[protein] + a di-trans,poly-cis-dolichyl diphosphate + H(+) [RHEA:22980]
Member: GDP-Man:Man2GlcNAc2-PP-dolichol alpha-1,6-mannosyltransferase (EC 2.4.1.257); GDP-Man:Man1GlcNAc2-PP-dolichol alpha-1,3-mannosyltransferase (EC 2.4.1.132). Genes: BCR42DRAFT_413694 (A0A1X2II74)
  an alpha-D-Man-(1->3)-beta-D-Man-(1->4)-beta-D-GlcNAc-(1->4)-alpha-D-GlcNAc-diphospho-di-trans,poly-cis-dolichol + GDP-alpha-D-mannose = an alpha-D-Man-(1->3)-[alpha-D-Man-(1->6)]-beta-D-Man-(1->4)-beta-D-GlcNAc-(1->4)-alpha-D-GlcNAc-diphospho-di-trans,poly-cis-dolichol + GDP + H(+) [RHEA:29519]
  a beta-D-Man-(1->4)-beta-D-GlcNAc-(1->4)-alpha-D-GlcNAc-diphospho-di-trans,poly-cis-dolichol + GDP-alpha-D-mannose = an alpha-D-Man-(1->3)-beta-D-Man-(1->4)-beta-D-GlcNAc-(1->4)-alpha-D-GlcNAc-diphospho-di-trans,poly-cis-dolichol + GDP + H(+) [RHEA:29515]
Member: GDP-Man:Man3GlcNAc2-PP-dolichol alpha-1,2-mannosyltransferase (EC 2.4.1.131). Genes: BCR42DRAFT_360842 (A0A1X2I0V8)
  an alpha-D-Man-(1->3)-[alpha-D-Man-(1->6)]-beta-D-Man-(1->4)-beta-D-GlcNAc-(1->4)-alpha-D-GlcNAc-diphospho-di-trans,poly-cis-dolichol + 2 GDP-alpha-D-mannose = an alpha-D-Man-(1->2)-alpha-D-Man-(1->2)-alpha-D-Man-(1->3)-[alpha-D-Man-(1->6)]-beta-D-Man-(1->4)-beta-D-GlcNAc-(1->4)-alpha-D-GlcNAc-diphospho-di-trans,poly-cis-dolichol + 2 GDP + 2 H(+) [RHEA:29523]
Member: dolichyl-P-Man:Man5GlcNAc2-PP-dolichol alpha-1,3-mannosyltransferase (EC 2.4.1.258). Genes: BCR42DRAFT_286230 (A0A1X2I8D4), BCR42DRAFT_421741 (A0A1X2I9D6)
  an alpha-D-Man-(1->2)-alpha-D-Man-(1->2)-alpha-D-Man-(1->3)-[alpha-D-Man-(1->6)]-beta-D-Man-(1->4)-beta-D-GlcNAc-(1->4)-alpha-D-GlcNAc-diphospho-di-trans,poly-cis-dolichol + a di-trans,poly-cis-dolichyl beta-D-mannosyl phosphate = an alpha-D-Man-(1->2)-alpha-D-Man-(1->2)-alpha-D-Man-(1->3)-[alpha-D-Man-(1->3)-alpha-D-Man-(1->6)]-beta-D-Man-(1->4)-beta-D-GlcNAc-(1->4)-alpha-D-GlcNAc-diphospho-di-trans,poly-cis-dolichol + a di-trans,poly-cis-dolichyl phosphate + H(+) [RHEA:29527]
Member: dolichyl-P-Man:Man7GlcNAc2-PP-dolichol alpha-1,6-mannosyltransferase (EC 2.4.1.260). Genes: BCR42DRAFT_461796 (A0A1X2IBI4)
  an alpha-D-Man-(1->2)-alpha-D-Man-(1->2)-alpha-D-Man-(1->3)-[alpha-D-Man-(1->2)-alpha-D-Man-(1->3)-alpha-D-Man-(1->6)]-beta-D-Man-(1->4)-beta-D-GlcNAc-(1->4)-alpha-D-GlcNAc-diphospho-di-trans,poly-cis-dolichol + a di-trans,poly-cis-dolichyl beta-D-mannosyl phosphate = an alpha-D-Man-(1->2)-alpha-D-Man-(1->2)-alpha-D-Man-(1->3)-[alpha-D-Man-(1->2)-alpha-D-Man-(1->3)-[alpha-D-Man-(1->6)]-alpha-D-Man-(1->6)]-beta-D-Man-(1->4)-beta-D-GlcNAc-(1->4)-alpha-D-GlcNAc-diphospho-di-trans,poly-cis-dolichol + a di-trans,poly-cis-dolichyl phosphate + H(+) [RHEA:29535]
Member: dolichyl-P-Glc:Glc1Man9GlcNAc2-PP-dolichol alpha-1,3-glucosyltransferase (EC 2.4.1.265). Genes: BCR42DRAFT_421651 (A0A1X2I7M1)
  an alpha-D-Glc-(1->3)-alpha-D-Man-(1->2)-alpha-D-Man-(1->2)-alpha-D-Man-(1->3)-[alpha-D-Man-(1->2)-alpha-D-Man-(1->3)-[alpha-D-Man-(1->2)-alpha-D-Man-(1->6)]-alpha-D-Man-(1->6)]-beta-D-Man-(1->4)-beta-D-GlcNAc-(1->4)-alpha-D-GlcNAc-diphospho-di-trans,poly-cis-dolichol + a di-trans,poly-cis-dolichyl beta-D-glucosyl phosphate = an alpha-D-Glc-(1->3)-alpha-D-Glc-(1->3)-alpha-D-Man-(1->2)-alpha-D-Man-(1->2)-alpha-D-Man-(1->3)-[alpha-D-Man-(1->2)-alpha-D-Man-(1->3)-[alpha-D-Man-(1->2)-alpha-D-Man-(1->6)]-alpha-D-Man-(1->6)]-beta-D-Man-(1->4)-beta-D-GlcNAc-(1->4)-alpha-D-GlcNAc-diphospho-di-trans,poly-cis-dolichol + a di-trans,poly-cis-dolichyl phosphate + H(+) [RHEA:31307]
Member: ditrans,polycis-polyprenyl diphosphate synthase [(2E,6E)-farnesyl diphosphate specific] (EC 2.5.1.87). Genes: BCR42DRAFT_429282 (A0A1X2HX67)
  n isopentenyl diphosphate + (2E,6E)-farnesyl diphosphate = a di-trans,poly-cis-polyprenyl diphosphate + n diphosphate [RHEA:53008]
Member: dolichyl-phosphate-mannose--protein mannosyltransferase (EC 2.4.1.109). Genes: BCR42DRAFT_495571 (A0A1X2I2Q0), BCR42DRAFT_330541 (A0A1X2IBV0), BCR42DRAFT_431095 (A0A1X2J0W8)
  a di-trans,poly-cis-dolichyl beta-D-mannosyl phosphate + L-threonyl-[protein] = 3-O-(alpha-D-mannosyl)-L-threonyl-[protein] + a di-trans,poly-cis-dolichyl phosphate + H(+) [RHEA:53396]
  a di-trans,poly-cis-dolichyl beta-D-mannosyl phosphate + L-seryl-[protein] = 3-O-(alpha-D-mannosyl)-L-seryl-[protein] + a di-trans,poly-cis-dolichyl phosphate + H(+) [RHEA:17377]
Other members. Genes: BCR42DRAFT_485120 (A0A1X2HXE3), BCR42DRAFT_426686 (A0A1X2I0S1), BCR42DRAFT_334334 (A0A1X2I5P7), BCR42DRAFT_423402 (A0A1X2I5W2), BCR42DRAFT_421748 (A0A1X2I7T4), BCR42DRAFT_328668 (A0A1X2IER3), BCR42DRAFT_411838 (A0A1X2IMB2), BCR42DRAFT_411943 (A0A1X2IMF6), BCR42DRAFT_372633 (A0A1X2INR6), BCR42DRAFT_322155 (A0A1X2IPQ1), BCR42DRAFT_408572 (A0A1X2IQ03), BCR42DRAFT_433451 (A0A1X2ITJ8), BCR42DRAFT_367909 (A0A1X2ITU9), BCR42DRAFT_319590 (A0A1X2IV21), BCR42DRAFT_317059 (A0A1X2IZG1), BCR42DRAFT_364069 (A0A1X2J1D5)
